Organism: Zea mays CML247
Source: MaizeGDB_E2P2_CML247 E2P2 pathway table (computationally predicted pathway/genome database)

Reaction steps:
1. S-adenosyl-L-methionine + (indol-3-yl)acetate => methyl (indol-3-yl)acetate + S-adenosyl-L-homocysteine (EC 2.1.1.278)
   no enzyme is linked to this step in the database
   follows step 2
2. methyl (indol-3-yl)acetate + H2O => H+ + (indol-3-yl)acetate + methanol (EC 3.1.1.1)
   enzyme: carboxylesterase, encoded by Zm00023ab009250, Zm00023ab011960, Zm00023ab039470, Zm00023ab039530, Zm00023ab039550, Zm00023ab041620, Zm00023ab050800, Zm00023ab068940, Zm00023ab093940, Zm00023ab097050, Zm00023ab102120, Zm00023ab104100, Zm00023ab104180, Zm00023ab115230, Zm00023ab115240, Zm00023ab120330, Zm00023ab120350, Zm00023ab122650, Zm00023ab122900, Zm00023ab122910, Zm00023ab123020, Zm00023ab127050, Zm00023ab127070, Zm00023ab127890, Zm00023ab135250, Zm00023ab148370, Zm00023ab149500, Zm00023ab151170, Zm00023ab153000, Zm00023ab168440, Zm00023ab185110, Zm00023ab185230, Zm00023ab187970, Zm00023ab201000, Zm00023ab207760, Zm00023ab209910, Zm00023ab218340, Zm00023ab219180, Zm00023ab231510, Zm00023ab235280, Zm00023ab244910, Zm00023ab245650, Zm00023ab251950, Zm00023ab279720, Zm00023ab279730, Zm00023ab279790, Zm00023ab284070, Zm00023ab286440, Zm00023ab293610, Zm00023ab296480, Zm00023ab296630, Zm00023ab296640, Zm00023ab296650, Zm00023ab301150, Zm00023ab303170, Zm00023ab309140, Zm00023ab309180, Zm00023ab309200, Zm00023ab309210, Zm00023ab309240, Zm00023ab317770, Zm00023ab318980, Zm00023ab324670, Zm00023ab324880, Zm00023ab324900, Zm00023ab324910, Zm00023ab324940, Zm00023ab324950, Zm00023ab324960, Zm00023ab324970, Zm00023ab336700, Zm00023ab338720, Zm00023ab338730, Zm00023ab338760, Zm00023ab338780, Zm00023ab338790, Zm00023ab346050, Zm00023ab346120, Zm00023ab346130, Zm00023ab348640, Zm00023ab348650, Zm00023ab348660, Zm00023ab348680, Zm00023ab348690, Zm00023ab348750, Zm00023ab352640, Zm00023ab360130, Zm00023ab360400, Zm00023ab361350, Zm00023ab361360, Zm00023ab376460, Zm00023ab383900, Zm00023ab387580, Zm00023ab387630, Zm00023ab394140, Zm00023ab409240, Zm00023ab436100

Genes (97): Zm00023ab009250, Zm00023ab011960, Zm00023ab039470, Zm00023ab039530, Zm00023ab039550, Zm00023ab041620, Zm00023ab050800, Zm00023ab068940, Zm00023ab093940, Zm00023ab097050, Zm00023ab102120, Zm00023ab104100, Zm00023ab104180, Zm00023ab115230, Zm00023ab115240, Zm00023ab120330, Zm00023ab120350, Zm00023ab122650, Zm00023ab122900, Zm00023ab122910, Zm00023ab123020, Zm00023ab127050, Zm00023ab127070, Zm00023ab127890, Zm00023ab135250, Zm00023ab148370, Zm00023ab149500, Zm00023ab151170, Zm00023ab153000, Zm00023ab168440, Zm00023ab185110, Zm00023ab185230, Zm00023ab187970, Zm00023ab201000, Zm00023ab207760, Zm00023ab209910, Zm00023ab218340, Zm00023ab219180, Zm00023ab231510, Zm00023ab235280, Zm00023ab244910, Zm00023ab245650, Zm00023ab251950, Zm00023ab279720, Zm00023ab279730, Zm00023ab279790, Zm00023ab284070, Zm00023ab286440, Zm00023ab293610, Zm00023ab296480, Zm00023ab296630, Zm00023ab296640, Zm00023ab296650, Zm00023ab301150, Zm00023ab303170, Zm00023ab309140, Zm00023ab309180, Zm00023ab309200, Zm00023ab309210, Zm00023ab309240, Zm00023ab317770, Zm00023ab318980, Zm00023ab324670, Zm00023ab324880, Zm00023ab324900, Zm00023ab324910, Zm00023ab324940, Zm00023ab324950, Zm00023ab324960, Zm00023ab324970, Zm00023ab336700, Zm00023ab338720, Zm00023ab338730, Zm00023ab338760, Zm00023ab338780, Zm00023ab338790, Zm00023ab346050, Zm00023ab346120, Zm00023ab346130, Zm00023ab348640, Zm00023ab348650, Zm00023ab348660, Zm00023ab348680, Zm00023ab348690, Zm00023ab348750, Zm00023ab352640, Zm00023ab360130, Zm00023ab360400, Zm00023ab361350, Zm00023ab361360, Zm00023ab376460, Zm00023ab383900, Zm00023ab387580, Zm00023ab387630, Zm00023ab394140, Zm00023ab409240, Zm00023ab436100

This is the pathway methyl indole-3-acetate interconversion

Identifier: PWY-6303
Synonyms: MeIAA interconversion; Methyl IAA biosynthesis
Pathway class: Auxin Biosynthesis; Metabolite Interconversion
Linked pathways: (indol-3-yl)acetate -> indole-3-acetate biosynthesis II
Evidence in the reference record: experimental
References: PMID 16169896, 18467465

Summary (from the reference record of this pathway):
Indole-3-acetic acid (IAA) is an abundant form of the potent phytohormone auxin. It affects many aspects of plant growth and development and also participates in responses to biotic and abiotic stimuli [PMID 15749753, 18541211]. IAA can be conjugated to a number of small molecules, including sugars and amino acids and it can be modified with additional functional groups, including a methyl group. All of these additions, including methylation, can affect the biological activity and biochemical properties of this important hormone [PMID 15749753]. The biological relevance of methyl IAA (MeIAA) is still under investigation. The addition of a methyl group to IAA converts it from an acid to a nonpolar compound and should enable it to cross membranes more easily. [PMID 18467465]. Some experiments suggest that MeIAA is an inactive form of IAA [PMID 18467465]. On the other hand, several studies have shown that the exogenous application of MeIAA can cause auxin-like phenotypic changes in plants, and, in some cases, the phenotypes are even stronger than when IAA is applied directly [PMID 16169896, 17926040]. Therefore, if MeIAA is inactive, this suggests that plants must have adequate levels of MeIAA methylesterase activity to convert exogenously applied MeIAA to IAA. Endogenous MeIAA, like methyl salicylate [PMID 17916738], may be a transport form of the hormone that is moved from its site of production to a site of auxin activity and then transformed into active IAA by methylesterases [PMID 18467465]. MeIAA is difficult to detect in plants [PMID 16169896, 18467465], and this compound only accumulates at very low levels in Arabidopsis [PMID 18367217] however it has been observed in a number of plant species (catalogued in KNApSAcK). In addition, the phenotypic effects caused by changes the levels of IAMT or MES activity in plants argue that this pathway is important for normal plant growth and development [PMID 16169896, 18467465]. Additional work will be needed to clarify the biological role of MeIAA and to identify the taxonomic distribution of this pathway that can reversibly methylate an important regulator of plant growth, development, and environmental response. Please note: Neither MeIAA nor MeIAA methylesterase activity have been experimentally verified in Populus trichocarpa or Picea glauca even though both have active IAA methyltransferases [PMID 17499822, 19369216]. However, it seems likely that the back reaction occurs. Notably, Populus trichocarpa and other Picea species do have predicted proteins with high similarity to the MeIAA methylesterase from Arabidopsis.
